Pyrroloquinoline quinone biosynthesis in Acuticoccus sediminis

Class: Cofactor biosynthesis. Proteins placed by automatic annotation (unreviewed entries).

Member: pyrroloquinoline-quinone synthase (EC 1.3.3.11). Genes: pqqC (DLJ53_21270, A0A8B2NX07)
  6-(2-amino-2-carboxyethyl)-7,8-dioxo-1,2,3,4,7,8-hexahydroquinoline-2,4-dicarboxylate + 3 O2 = pyrroloquinoline quinone + 2 H2O2 + 2 H2O + H(+) [RHEA:10692]
Member: PqqA peptide cyclase (EC 1.21.98.4). Genes: pqqE (DLJ53_19895, A0A8B2NKG9), pqqE (DLJ53_21260, A0A8B2NL53)
  [PQQ precursor protein] + S-adenosyl-L-methionine = E-Y cross-linked-[PQQ precursor protein] + 5'-deoxyadenosine + L-methionine + H(+) [RHEA:56836]
Other members. Genes: pqqA (DLJ53_21280, A0A8B2NPP8), pqqB (DLJ53_21275, A0A8B2NQF9), pqqA (DLJ53_19885, A0A8B2NS80), pqqD (DLJ53_21265, A0A8B2NSJ2)
